Pentose phosphate pathway - Thermosynechococcus sp. NK55
KEGG pathway thn00030
Organism: Thermosynechococcus sp. NK55 (Prokaryotes > Bacteria > Cyanobacteriota > Thermosynechococcus)
The steps and any description are KEGG's general ones. This genome's genes are matched to them by orthology.
Class: Metabolism > Carbohydrate metabolism

[Pentose phosphate pathway (Pentose phosphate cycle) (module M00004, complete in this genome)]
1) beta-D-Glucose 6-phosphate => D-Glucono-1,5-lactone 6-phosphate. beta-D-Glucose 6-phosphate + NADP+ <=> D-Glucono-1,5-lactone 6-phosphate + NADPH + H+ (R02736, EC 1.1.1.363, 1.1.1.49). Catalysed by glucose-6-phosphate 1-dehydrogenase: zwf (NK55_11710). Alternatively: beta-D-Glucose 6-phosphate + NAD+ <=> D-Glucono-1,5-lactone 6-phosphate + NADH + H+ (R10907, EC 1.1.1.363). Catalysed by glucose-6-phosphate 1-dehydrogenase: zwf.
2) D-Glucono-1,5-lactone 6-phosphate => 6-Phospho-D-gluconate. D-Glucono-1,5-lactone 6-phosphate + H2O <=> 6-Phospho-D-gluconate (R02035, EC 3.1.1.31). Catalysed by 6-phosphogluconolactonase: pgl (NK55_01775).
3) 6-Phospho-D-gluconate => D-Ribulose 5-phosphate. 6-Phospho-D-gluconate + NADP+ <=> D-Ribulose 5-phosphate + CO2 + NADPH + H+ (R01528, EC 1.1.1.44). Catalysed by 6-phosphogluconate dehydrogenase: gnd (NK55_11860). Alternatively: 6-Phospho-D-gluconate + NAD+ <=> D-Ribulose 5-phosphate + CO2 + NADH + H+ (R10221, EC 1.1.1.343). Catalysed by 6-phosphogluconate dehydrogenase: gnd.
4) D-Ribulose 5-phosphate <=> D-Xylulose 5-phosphate (R01529, EC 5.1.3.1). Catalysed by ribulose-phosphate 3-epimerase: rpe (NK55_08755).
5) From the product of step 3: D-Ribulose 5-phosphate <=> D-Ribose 5-phosphate. D-Ribose 5-phosphate <=> D-Ribulose 5-phosphate (R01056, EC 5.3.1.6). Catalysed by ribose 5-phosphate isomerase A: rpiA (NK55_03395).
6) D-Ribose 5-phosphate + D-Xylulose 5-phosphate <=> Sedoheptulose 7-phosphate + D-Glyceraldehyde 3-phosphate. Sedoheptulose 7-phosphate + D-Glyceraldehyde 3-phosphate <=> D-Ribose 5-phosphate + D-Xylulose 5-phosphate (R01641, EC 2.2.1.1). Catalysed by transketolase: tkt (NK55_06020).
7) Sedoheptulose 7-phosphate + D-Glyceraldehyde 3-phosphate <=> D-Erythrose 4-phosphate + D-Fructose 6-phosphate (R08575, EC 2.2.1.2). Catalysed by transaldolase: talB (NK55_07170).
8) D-Erythrose 4-phosphate + D-Xylulose 5-phosphate <=> D-Fructose 6-phosphate + D-Glyceraldehyde 3-phosphate. D-Fructose 6-phosphate + D-Glyceraldehyde 3-phosphate <=> D-Erythrose 4-phosphate + D-Xylulose 5-phosphate (R01067, EC 2.2.1.1). Catalysed by transketolase: tkt.
9) D-Fructose 6-phosphate <=> alpha-D-Glucose 6-phosphate. alpha-D-Glucose 6-phosphate <=> D-Fructose 6-phosphate (R13199, EC 5.3.1.9). Catalysed by glucose-6-phosphate isomerase: pgi (NK55_10095).
10) alpha-D-Glucose 6-phosphate <=> beta-D-Glucose 6-phosphate (R02739, EC 5.3.1.9). Catalysed by glucose-6-phosphate isomerase: pgi.

[Formaldehyde assimilation, ribulose monophosphate pathway (module M00345, partly present)]
1) D-Ribulose 5-phosphate + Formaldehyde <=> D-arabino-Hex-3-ulose 6-phosphate. Reaction R05338. No gene is listed for this step.
2) D-arabino-Hex-3-ulose 6-phosphate <=> D-Fructose 6-phosphate. Reaction R05339. No gene is listed for this step.
3) D-Fructose 6-phosphate => D-Fructose 1,6-bisphosphate. ATP + D-Fructose 6-phosphate <=> ADP + D-Fructose 1,6-bisphosphate (R00756, EC 2.7.1.11). Catalysed by ATP-dependent phosphofructokinase / diphosphate-dependent phosphofructokinase: pfk (NK55_03165).
4) D-Fructose 1,6-bisphosphate <=> D-Glyceraldehyde 3-phosphate. D-Fructose 1,6-bisphosphate <=> Glycerone phosphate + D-Glyceraldehyde 3-phosphate (R01068, EC 4.1.2.13). Catalysed by fructose-bisphosphate aldolase, class II: fbaA (NK55_03565).

[Further reactions]
2-Dehydro-3-deoxy-6-phospho-D-gluconate <=> D-Glyceraldehyde 3-phosphate + Pyruvate (R05605, EC 4.1.2.14). Catalysed by 2-dehydro-3-deoxyphosphogluconate aldolase / (4S)-4-hydroxy-2-oxoglutarate aldolase: eda-2 (NK55_06360).
D-Ribose 5-phosphate <=> 5-Phospho-alpha-D-ribose 1-diphosphate. ATP + D-Ribose 5-phosphate <=> AMP + 5-Phospho-alpha-D-ribose 1-diphosphate (R01049, EC 2.7.6.1). Catalysed by ribose-phosphate pyrophosphokinase: prsA (NK55_04365).
D-Xylulose 5-phosphate => D-Glyceraldehyde 3-phosphate. D-Xylulose 5-phosphate + Orthophosphate <=> Acetyl phosphate + D-Glyceraldehyde 3-phosphate + H2O (R01621, EC 4.1.2.9). Catalysed by xylulose-5-phosphate/fructose-6-phosphate phosphoketolase: NK55_03705.
D-Fructose 6-phosphate <=> D-Fructose 1,6-bisphosphate. Diphosphate + D-Fructose 6-phosphate <=> Orthophosphate + D-Fructose 1,6-bisphosphate (R00764, EC 2.7.1.90). Catalysed by ATP-dependent phosphofructokinase / diphosphate-dependent phosphofructokinase: pfk.
D-Fructose 1,6-bisphosphate => D-Fructose 6-phosphate. D-Fructose 1,6-bisphosphate + H2O <=> D-Fructose 6-phosphate + Orthophosphate (R00762, EC 3.1.3.11). Catalysed by fructose-1,6-bisphosphatase I: fbp (NK55_11715).
alpha-D-Glucose 6-phosphate <=> beta-D-Fructose 6-phosphate (R02740, EC 5.3.1.9). Catalysed by glucose-6-phosphate isomerase: pgi.
alpha-D-Ribose 1-phosphate <=> D-Ribose 5-phosphate (R01057, EC 5.4.2.2). Catalysed by phosphoglucomutase: pgm (NK55_06580).
2-Deoxy-D-ribose 5-phosphate <=> D-Glyceraldehyde 3-phosphate. 2-Deoxy-D-ribose 5-phosphate <=> D-Glyceraldehyde 3-phosphate + Acetaldehyde (R01066, EC 4.1.2.4). Catalysed by deoxyribose-phosphate aldolase: deoC (NK55_01765).

[Modules complete in this genome]
Pentose phosphate pathway (Pentose phosphate cycle) (M00004)
PRPP biosynthesis, ribose-5P => PRPP (M00005)
Pentose phosphate pathway, oxidative phase, glucose-6P => ribulose-5P (M00006)
Pentose phosphate pathway, non-oxidative phase, fructose-6P => ribose-5P (M00007)
